Spermidine biosynthesis in Allobrachymonas denitrificans DSM 15123

Class: Amine and polyamine biosynthesis. Proteins placed by automatic annotation (unreviewed entries).

Sub-pathway: spermidine from putrescine
Step 1 of 1: spermidine synthase (EC 2.5.1.16); thermospermine synthase (EC 2.5.1.79). Genes: speE (SAMN02745977_02373, A0A1H8KJD5)
  S-adenosyl 3-(methylsulfanyl)propylamine + putrescine = S-methyl-5'-thioadenosine + spermidine + H(+) [RHEA:12721]
  S-adenosyl 3-(methylsulfanyl)propylamine + spermidine = thermospermine + S-methyl-5'-thioadenosine + H(+) [RHEA:30515]
